Lipid IV(A) biosynthesis in Citrobacter koseri ATCC BAA-895

Class: Glycolipid biosynthesis. Proteins placed by automatic annotation (unreviewed entries).

Sub-pathway: lipid IV(A) from (3R)-3-hydroxytetradecanoyl-[acyl-carrier-protein] and UDP-N-acetyl-alpha-D-glucosamine
Step 3 of 6: UDP-3-O-(3-hydroxymyristoyl)glucosamine N-acyltransferase (EC 2.3.1.191). Genes: lpxD (CKO_03187, A8ALA9)
  a UDP-3-O-[(3R)-3-hydroxyacyl]-alpha-D-glucosamine + a (3R)-hydroxyacyl-[ACP] = a UDP-2-N,3-O-bis[(3R)-3-hydroxyacyl]-alpha-D-glucosamine + holo-[ACP] + H(+) [RHEA:53836]
  UDP-3-O-[(3R)-3-hydroxytetradecanoyl]-alpha-D-glucosamine + (3R)-hydroxytetradecanoyl-[ACP] = UDP-2-N,3-O-bis[(3R)-3-hydroxytetradecanoyl]-alpha-D-glucosamine + holo-[ACP] + H(+) [RHEA:17817]
Step 4 of 6: UDP-2,3-diacylglucosamine diphosphatase (EC 3.6.1.54). Genes: lpxH (CKO_02634, A8AJS9)
  UDP-2-N,3-O-bis[(3R)-3-hydroxytetradecanoyl]-alpha-D-glucosamine + H2O = 2-N,3-O-bis[(3R)-3-hydroxytetradecanoyl]-alpha-D-glucosaminyl 1-phosphate + UMP + 2 H(+) [RHEA:25213]
